Organism: Rhodoferax saidenbachensis. Proteins placed by automatic annotation (unreviewed entries).

Other members. Genes: RS694_14110 (A0A1P8KC17)

Pathway: siroheme biosynthesis (porphyrin-containing compound metabolism) in Rhodoferax saidenbachensis.
